Vancomycin resistance - Flavobacterium psychrophilum CSF259-93
KEGG pathway fpc01502
Organism: Flavobacterium psychrophilum CSF259-93 (Prokaryotes > Bacteria > Bacteroidota > Flavobacterium)
The steps and any description are KEGG's general ones. This genome's genes are matched to them by orthology.
Class: Human Diseases > Drug resistance: antimicrobial

Vancomycin (VCM) is a glycopeptide antibiotic agent that inhibits the synthesis of peptidolgycan in the production of bacterial cell walls. It is active in most Gram-positive bacteria and acts by binding to the D-Ala-D-Ala C-terminus of pentapeptide, thus blocking the addition of subunits to the peptidoglycan backbone. The resistance to VCM was first described among enterococci in the late 1980s in Europe. Subsequently, vancomycin-resistant enteococci (VRE) have been observed in many countries. The genes encoding resistance are carried on plasmids that can tranfer themselves from cell to cell and on tranponsons that can jump from plamids to the chromosome. Up to now, at least six resistance operon types are characterized, namely VanA, VanB, VanC, VanD, VanE and VanG. The VanA and VanB operons are detected on plasmids or in the chromosome, whereas the rest are found in the chromosome. In addition, Streptomyces, which is non-pathogenic, non-glycopeptide-producing actinomycete, also shows high-level resistance to VCM. In Streptomyces, novel genes (vanK and vanJ) are characterized with no counterparts found in the resistance clusters of pathogenic bacteria. The expression of vancomycin resistance pathway is induced by the VanS-VanR two component system, and D-Ala-D-Lac or D-Ala-D-Ser dipsipeptides are formed in place of D-Ala-D-Ala dipeptide. Thus, VCM cannot bind to pentadepsipeptide[D-Lac] or pentadepsipeptide[D-Ser]. The D-Ala-D-Lac variation shows high levels of resistance to VCM, especially in VanA type, wheras the D-Ala-D-Ser variation shows low levels of resistance. The modified pepidoglycan can interact with cross-linking enzymes (PBPs), thus cell wall is successfully formed.

## Genes
FPSM_01189: D-alanyl-D-alanine dipeptidase [K08641; EC 3.4.13.22]
FPSM_01670: D-alanine--D-alanine ligase [K01921; EC 6.3.2.4]
FPSM_01463: UDP-N-acetylmuramoyl-tripeptide--D-alanyl-D-alanine ligase [K01798; EC 5.1.1.1, 6.3.2.10]
FPSM_02305: UDP-N-acetylmuramoyl-tripeptide--D-alanyl-D-alanine ligase [K01929; EC 6.3.2.10]
FPSM_00730: Phospho-N-acetylmuramoyl-pentapeptide-transferase [K01000; EC 2.7.8.13]
FPSM_00733: UDP-N-acetylglucosamine--N-acetylmuramyl-(pentapeptide) pyrophosphoryl-undecaprenol N-acetylglucosamine transferase [K02563; EC 2.4.1.227]
